A KEGG organism pathway
Organism: Pseudocoprococcus catus (Prokaryotes > Bacteria > Clostridia > Pseudocoprococcus)
Derived from the reference map by orthology, which does not show that the pathway is active here.

[Genes]
- 16S (CC1_R_35000): 16S ribosomal RNA [K01977]
- 23S (CC1_R_34990): 23S ribosomal RNA [K01980]
- CC1_18460: (E)-4-hydroxy-3-methyl-but-2-enyl pyrophosphate reductase (IPP and DMAPP forming) [K02945]
- CC1_33000: Ribosomal protein S1 [K02945]
- CC1_22770: SSU ribosomal protein S2P [K02967]
- CC1_14000: SSU ribosomal protein S3P [K02982]
- CC1_13780: SSU ribosomal protein S4P [K02986]
- CC1_13890: SSU ribosomal protein S5P [K02988]
- CC1_14940: SSU ribosomal protein S6P [K02990]
- CC1_13920: Ribosomal protein S8 [K02994]
- CC1_30100: SSU ribosomal protein S9P [K02996]
- CC1_14070: SSU ribosomal protein S10P [K02946]
- CC1_13790: SSU ribosomal protein S11P [K02948]
- CC1_13660: SSU ribosomal protein S12P [K02950]
- CC1_13800: 30S ribosomal protein S13 [K02952]
- CC1_13930: Ribosomal protein S14 [K02954]
- CC1_34320: SSU ribosomal protein S15P [K02956]
- CC1_17350: SSU ribosomal protein S16P [K02959]
- CC1_14960: SSU ribosomal protein S18P [K02963]
- CC1_14020: SSU ribosomal protein S19P [K02965]
- CC1_17700: SSU ribosomal protein S21P [K02970]
- CC1_13020: ribosomal protein L1, bacterial/chloroplast [K02863]
- CC1_14030: LSU ribosomal protein L2P [K02886]
- CC1_14060: 50S ribosomal protein L3, bacterial [K02906]
- CC1_14050: LSU ribosomal protein L4P [K02926]
- CC1_13940: Ribosomal protein L5 [K02931]
- CC1_13910: LSU ribosomal protein L6P [K02933]
- CC1_15210: LSU ribosomal protein L9P [K02939]
- CC1_13030: LSU ribosomal protein L10P [K02864]
- CC1_13010: LSU ribosomal protein L11P [K02867]
- CC1_13040: LSU ribosomal protein L12P [K02935]
- CC1_30090: LSU ribosomal protein L13P [K02871]
- CC1_13960: LSU ribosomal protein L14P [K02874]
- CC1_13870: LSU ribosomal protein L15P [K02876]
- CC1_13990: LSU ribosomal protein L16P [K02878]
- CC1_13760: LSU ribosomal protein L17P [K02879]
- CC1_13900: LSU ribosomal protein L18P [K02881]
- CC1_17390: ribosomal protein L19, bacterial type [K02884]
- CC1_33270: LSU ribosomal protein L20P [K02887]
- CC1_18950: LSU ribosomal protein L21P [K02888]
- CC1_14010: LSU ribosomal protein L22P [K02890]
- CC1_14040: Ribosomal protein L23 [K02892]
- CC1_18970: LSU ribosomal protein L27P [K02899]
- CC1_17100: LSU ribosomal protein L28P [K02902]
- CC1_13880: LSU ribosomal protein L30P [K02907]
- CC1_01360: LSU ribosomal protein L31P [K02909]
- CC1_17210: ribosomal protein L32 [K02911]
- CC1_04880: LSU ribosomal protein L34P [K02914]
- CC1_33260: LSU ribosomal protein L35P [K02916]
- CC1_13810: ribosomal protein L36, bacterial type [K02919]

The pathway described above: Ribosome - Pseudocoprococcus catus
KEGG pathway cct03010
Class: Genetic Information Processing > Translation
